Organism: Salinispira pacifica L21-RPul-D2, genome GCF_000507245.1 (Spirochaetota); 2 of 6 orthologous groups of one pathway present.

- PpsA, Phosphoenolpyruvate synthase/pyruvate phosphate dikinase (COG0574; EC 2.7.9.1;EC 2.7.9.2): L21SP2_RS04355 (WP_024267287.1, 887 aa), L21SP2_RS11090 (WP_024268602.1, 872 aa), L21SP2_RS13725 (WP_024269161.1, 1051 aa)
- SuhB, Archaeal fructose-1,6-bisphosphatase (COG0483; EC 3.1.3.11): L21SP2_RS02195 (WP_024266820.1, 289 aa), L21SP2_RS08660 (WP_024268128.1, 266 aa)
Not found in this genome: PckA (COG1866), PckG (COG1274), Fbp (COG0158), FbpC (COG3855)

Pathway or system: Gluconeogenesis.
